MapMan bin: Multi-process regulation > phosphatidylinositol and inositol phosphate system > degradation > 5-phosphatase activities > type-II inositol-polyphosphate 5-phosphatase
Species: Saccharum spontaneum
Database: MapMan bin assignment (PLAZA 5.0)
Identifier: 27.5.2.4.2
Parent bin: Multi-process regulation > phosphatidylinositol and inositol phosphate system > degradation > 5-phosphatase activities

Genes assigned to this bin (14):
Sspon.02G0011090-4D Sspon.02G0011090-2B Sspon.06G0007760-1A Sspon.04G0012310-1A Sspon.02G0011090-3P Sspon.02G0011090-1P Sspon.06G0007760-1T Sspon.04G0012310-3C Sspon.02G0011090-1A Sspon.04G0012310-4D Sspon.04G0012310-2B Sspon.02G0011090-3C Sspon.06G0032880-1D Sspon.02G0011090-2P
